XMP biosynthesis via de novo pathway in Cotesia congregata

Class: Purine metabolism. Proteins placed by automatic annotation (unreviewed entries).

Sub-pathway: XMP from IMP
Step 1 of 1: IMP dehydrogenase (EC 1.1.1.205). Genes: HICCMSTLAB_LOCUS9396 (A0A8J2HG99)
  IMP + NAD(+) + H2O = XMP + NADH + H(+) [RHEA:11708]
